L-homocysteine biosynthesis in Eumeta japonica

Class: Amino-acid biosynthesis. Proteins placed by automatic annotation (unreviewed entries).

Sub-pathway: L-homocysteine from S-adenosyl-L-homocysteine
Step 1 of 1: adenosylhomocysteinase (EC 3.13.2.1). Genes: Ahcy13 (EVAR_75801_1, A0A4C1TGD8)
  S-adenosyl-L-homocysteine + H2O = L-homocysteine + adenosine [RHEA:21708]
